MapMan bin: RNA processing > RNA modification > N6-threonylcarbamoylation > threonylcarbamoyl-AMP synthase (SUA5)
Species: Carica papaya
Database: MapMan bin assignment (PLAZA 5.0)
Identifier: 16.5.2.1
Parent bin: RNA processing > RNA modification > N6-threonylcarbamoylation

Genes assigned to this bin (2):
- Cpa.g.sc171.15
- Cpa.g.sc216.14
